Carbohydrate-active enzymes of one genome, by CAZy family (JGI protein ids).
Glycoside Hydrolases (GH) in 90 proteins; GlycosylTransferases (GT) in 141 proteins; Polysaccharide Lyases (PL) in 5 proteins; Carbohydrate Esterases (CE) in 32 proteins; Auxiliary Activitys (AA) in 16 proteins; Carbohydrate-Binding Modules (CBM) in 31 proteins

GH3 (4): 517639; 547924; 649683; 546155
GH5 (6): 563684; 553143; 486067; 576716; 490860; 550291
GH8 (2): 620415; 584920
GH9 (3): 504596; 567403; 593508
GH13+GH133 (1): 515490
GH15 (2): 645760; 563254
GH16 (9): 576123; 551767; 577154; 557088; 518358; 619547; 473350; 557369; 553128
GH17 (3): 573749; 536388; 90835
GH18 (6): 550777; 641305; 517131; 593765; 481696; 547804
GH18+CBM19 (2): 646955; 547566
GH18+CBM5 (2): 576509; 607890
GH18+CBM5+CBM5 (1): 559380
GH20 (3): 599407; 642610; 552072
GH27 (1): 592545
GH29 (2): 391038; 508734
GH31 (5): 583487; 600729; 549147; 478957; 579891
GH35 (1): 517646
GH36 (4): 546602; 549602; 597570; 447974
GH37 (5): 579834; 591268; 553371; 558398; 493948
GH38 (2): 601562; 578061
GH45 (1): 589720
GH46 (2): 22581; 531443
GH47 (7): 561870; 482355; 589726; 551361; 548759; 459707; 472735
GH63 (1): 582253
GH72+CBM43 (1): 508227
GH81 (2): 477010; 122288
GH85 (1): 577990
GH125 (2): 561433; 486610
GH152 (4): 488676; 517763; 557372; 545927
GHnc (2): 270375; 560555
GT1 (12): 575170; 540281; 584046; 475630; 486412; 589615; 548677; 507204; 502396; 518686; 654988; 649323
GT2 (25): 545652; 496612; 568568; 582626; 474884; 525563; 569174; 475106; 612122; 487925; 496570; 641777; 592604; 531566; 564468; 495686; 651927; 608435; 87108; 544807; 583138; 596000; 599793; 474944; 580581
GT3 (2): 480711; 523404
GT4 (6): 557466; 515719; 587334; 459685; 553969; 544296
GT8 (2): 583288; 208613
GT8+GT64 (1): 555880
GT10 (2): 588015; 491622
GT15 (17): 551532; 590240; 482066; 602522; 605978; 479602; 587096; 577202; 545005; 646728; 622188; 653181; 475806; 582575; 592985; 559063; 545810
GT17 (1): 580590
GT20 (10): 233645; 595055; 558670; 249289; 557667; 558988; 569178; 643907; 544549; 592354
GT21 (1): 584255
GT22 (5): 371169; 592913; 371154; 509118; 595157
GT24 (1): 527440
GT31 (2): 416; 489259
GT31+GT32 (1): 546301
GT33 (1): 597746
GT34 (2): 542029; 499878
GT35 (2): 554122; 576893
GT39 (9): 493281; 583857; 494576; 100374; 485926; 568583; 492156; 509676; 580481
GT41 (2): 617090; 613930
GT47 (1): 607082
GT48 (3): 562493; 569831; 499565
GT49 (9): 281294; 297175; 597870; 575086; 490130; 140394; 544986; 594409; 554874
GT50 (1): 556883
GT57 (2): 551697; 478623
GT58 (1): 489625
GT59 (1): 586408
GT62 (4): 122599; 579252; 600053; 585605
GT64 (1): 597779
GT66 (1): 587038
GT71 (3): 554789; 128492; 577205
GT76 (1): 558489
GT77 (3): 520473; 609034; 490075
GT139 (1): 596337
GTnc (3): 543570; 605429; 562234
PL8 (3): 252208; 497853; 533578
PL14 (1): 608284
PL38 (1): 604222
CE4 (27): 599887; 571605; 497836; 487746; 517414; 530830; 594117; 601700; 650899; 580450; 564053; 549574; 499271; 518911; 602374; 608862; 524781; 646997; 556868; 508253; 613726; 558346; 72364; 549576; 483780; 571280; 572467
CE9 (2): 597075; 9598
CEnc (2): 563475; 380139
CEnc+CBM108 (1): 479343
AA1 (7): 648965; 622138; 317646; 576489; 520115; 625929; 585991
AA3 (2): 540734; 475434
AA5 (2): 542281; 294152
AA6 (5): 557056; 562402; 544737; 557055; 544739
CBM12 (1): 510090
CBM13 (11): 622226; 566496; 512305; 586644; 540747; 575951; 156268; 60145; 532184; 557167; 577376
CBM13+CBM13+CBM13+CBM13 (1): 479103
CBM21 (3): 448730; 553942; 587022
CBM21+GH15 (1): 552608
CBM48 (3): 540827; 541131; 569708
CBM48+GH13 (1): 555787
CBM50 (1): 613344
CBM50+CBM50 (2): 597567; 488579

This is Benjaminiella poitrasii RSA 903 v1.0 (Benpoi1).